Transport, Inner Membrane in Desulfopila aestuarii DSM 18488
Subsystem of EMBL GEMs Desulfopila aestuarii DSM 18488, a genome-scale metabolic model of Desulfopila aestuarii DSM 18488. It holds 115 reactions and 77 genes.
The model file names no subsystems; reactions are grouped by the subsystem or pathway that their identifiers have in BiGG, VMH, KEGG or MetaCyc, so a group may be only a fragment of its pathway.

1. 1,2 diacylglycerol transport via flipping (periplasm to cytoplasm, n-C16:1) (12DGR161tipp)
   1,2-Diacyl-sn-glycerol (dihexadec-9-enoyl, n-C16:1) [periplasm] => 1,2-Diacyl-sn-glycerol (dihexadec-9-enoyl, n-C16:1) [cytosol]

2. 2-Acyl-sn-glycero-3-phosphoethanolamine (n-C14:1) transporter via facilitated diffusion (periplasm) (2AGPE141tipp)
   2-Acyl-sn-glycero-3-phosphoethanolamine (n-C14:1) [periplasm] => 2-Acyl-sn-glycero-3-phosphoethanolamine (n-C14:1) [cytosol]

3. 2-Acyl-sn-glycero-3-phosphoethanolamine (n-C16:1) transporter via facilitated diffusion (periplasm) (2AGPE161tipp)
   2-Acyl-sn-glycero-3-phosphoethanolamine (n-C16:1) [periplasm] => 2-Acyl-sn-glycero-3-phosphoethanolamine (n-C16:1) [cytosol]

4. 2-Acyl-sn-glycero-3-phosphoethanolamine (n-C18:1) transporter via facilitated diffusion (periplasm) (2AGPE181tipp)
   2-Acyl-sn-glycero-3-phosphoethanolamine (n-C18:1) [periplasm] => 2-Acyl-sn-glycero-3-phosphoethanolamine (n-C18:1) [cytosol]

5. H+/Isovalerate symport (periplasm) (3MBt2pp)
   H+ [periplasm] + 3-Methylbutanoic acid [periplasm] => H+ [cytosol] + 3-Methylbutanoic acid [cytosol]

6. 4 hydroxyphenylacetate transport in via proton symport periplasm (4HOXPACt2pp)
   H+ [periplasm] + 4-Hydroxyphenylacetate [periplasm] => H+ [cytosol] + 4-Hydroxyphenylacetate [cytosol]
   Genes: WP_073611977.1 or WP_073616211.1

7. O-Acetyl-L-serine export via facilitated transport (ACSERtpp)
   O-Acetyl-L-serine [cytosol] => O-Acetyl-L-serine [periplasm]
   Genes: WP_073611807.1 or WP_073615655.1

8. D-alanyl-D-alanine (DalaDala) transport via ABC system (periplasm) (ALAALAabcpp)
   ATP [cytosol] + H2O [cytosol] + D-Alanyl-D-alanine [periplasm] => ADP [cytosol] + D-Alanyl-D-alanine [cytosol] + H+ [cytosol] + Phosphate [cytosol]
   Genes: (WP_073614116.1 and WP_073614118.1 and WP_073614120.1 and WP_073614122.1 and WP_073614124.1) or (WP_073614116.1 and WP_073614118.1 and WP_073614120.1 and WP_073614124.1 and WP_073615233.1)

9. Arsenite transporter via sodium antiport (periplasm) (ASO3t4pp)
   Arsenite [cytosol] + Sodium [periplasm] => Sodium [cytosol] + Arsenite [periplasm]
   Genes: WP_073611816.1

10. L-aspartate transport via ABC system (periplasm) (ASPabcpp), EC 3.6.3.21
   ATP [cytosol] + H2O [cytosol] + L-Aspartate [periplasm] => ADP [cytosol] + L-Aspartate [cytosol] + H+ [cytosol] + Phosphate [cytosol]
   Genes: WP_073613940.1 and WP_073615298.1 and WP_073615299.1 and WP_084554211.1

11. L-asparate transport via proton symport (3 H) (periplasm) (ASPt2_3pp)
   L-Aspartate [periplasm] + 3 H+ [periplasm] => L-Aspartate [cytosol] + 3 H+ [cytosol]
   Genes: WP_073612952.1 or WP_073614849.1

12. L-aspartate transport in via proton symport (periplasm) (ASPt2pp)
   L-Aspartate [periplasm] + H+ [periplasm] => L-Aspartate [cytosol] + H+ [cytosol]
   Genes: WP_073615507.1

13. Butanol transport via proton symport (periplasm) (BTOHt2rpp)
   H+ [periplasm] + Butanol [periplasm] <=> H+ [cytosol] + Butanol [cytosol]

14. Calcium transport via ABC system (periplasm) (CA2abcpp), EC 3.6.3.8
   ATP [cytosol] + H2O [cytosol] + Calcium [periplasm] => ADP [cytosol] + Calcium [cytosol] + H+ [cytosol] + Phosphate [cytosol]
   Genes: WP_073616168.1

15. L-Cysteinylglycine (Cys-Gly) transport via ABC system (periplasm) (CGLYabcpp)
   ATP [cytosol] + H2O [cytosol] + Cys-Gly [periplasm] => ADP [cytosol] + Cys-Gly [cytosol] + H+ [cytosol] + Phosphate [cytosol]
   Genes: (WP_073614116.1 and WP_073614118.1 and WP_073614120.1 and WP_073614122.1 and WP_073614124.1) or (WP_073614116.1 and WP_073614118.1 and WP_073614120.1 and WP_073614124.1 and WP_073615233.1)

16. CO2 transporter via diffusion (periplasm) (CO2tpp)
   CO2 [periplasm] <=> CO2 [cytosol]
   Genes: none (spontaneous)

17. L-carnitine transport via ABC system (periplasm) (CRNabcpp)
   ATP [cytosol] + H2O [cytosol] + L-Carnitine [periplasm] => ADP [cytosol] + L-Carnitine [cytosol] + H+ [cytosol] + Phosphate [cytosol]
   Genes: WP_073616272.1 and WP_073616274.1 and WP_084554440.1

18. L-carnitine outward transport (H+ antiport) (CRNt2rpp)
   L-Carnitine [periplasm] + H+ [periplasm] <=> L-Carnitine [cytosol] + H+ [cytosol]

19. D-carnitine transport via ABC system (periplasm) (CRNDabcpp)
   ATP [cytosol] + H2O [cytosol] + D-Carnitine [periplasm] => ADP [cytosol] + D-Carnitine [cytosol] + H+ [cytosol] + Phosphate [cytosol]
   Genes: WP_073616272.1 and WP_073616274.1 and WP_084554440.1

20. D-carnitine outward transport (H+ antiport) (CRNDt2rpp)
   D-Carnitine [periplasm] + H+ [periplasm] <=> D-Carnitine [cytosol] + H+ [cytosol]

21. Crotonobetaine transport via ABC system (periplasm) (CTBTabcpp)
   ATP [cytosol] + H2O [cytosol] + Crotonobetaine [periplasm] => ADP [cytosol] + Crotonobetaine [cytosol] + H+ [cytosol] + Phosphate [cytosol]
   Genes: WP_073616272.1 and WP_073616274.1 and WP_084554440.1

22. Cronobetaine outward transport (H+ antiport) (CTBTt2rpp)
   Crotonobetaine [periplasm] + H+ [periplasm] <=> Crotonobetaine [cytosol] + H+ [cytosol]

23. D-alanine transport in via proton symport (periplasm) (DALAt2pp)
   D-Alanine [periplasm] + H+ [periplasm] => D-Alanine [cytosol] + H+ [cytosol]

24. Ethanol reversible transport via diffusion (periplasm) (ETOHtrpp)
   Ethanol [periplasm] <=> Ethanol [cytosol]
   Genes: none (spontaneous)

25. Iron (II) transport via ABC system (GTP) (periplasm) (FE2Gabcpp)
   GTP [cytosol] + H2O [cytosol] + Fe2+ [periplasm] => Fe2+ [cytosol] + GDP [cytosol] + H+ [cytosol] + Phosphate [cytosol]
   Genes: WP_073613201.1

26. Iron (III) transport via ABC system (GTP) (periplasm) (FE3Gabcpp)
   GTP [cytosol] + H2O [cytosol] + Fe3+ [periplasm] => Fe3+ [cytosol] + GDP [cytosol] + H+ [cytosol] + Phosphate [cytosol]
   Genes: WP_073613201.1

27. Enterochelin transport2 via ABC system periplasm (FEENTER2tpp)
   ATP [cytosol] + Enterochelin [cytosol] + H2O [cytosol] => ADP [cytosol] + H+ [cytosol] + Phosphate [cytosol] + Enterochelin [periplasm]
   Genes: WP_073615666.1

28. Fumarate transport via proton symport (3 H) (periplasm) (FUMt2_3pp)
   Fumarate [periplasm] + 3 H+ [periplasm] => Fumarate [cytosol] + 3 H+ [cytosol]
   Genes: WP_073612952.1 or WP_073614849.1

29. Succinate:fumarate antiporter (periplasm) (SUCFUMtpp)
   Succinate [cytosol] + Fumarate [periplasm] <=> Fumarate [cytosol] + Succinate [periplasm]
   Genes: WP_073612952.1 or WP_073614849.1

30. Succintate transport via proton symport (3 H) (periplasm) (SUCCt2_3pp)
   3 H+ [periplasm] + Succinate [periplasm] => 3 H+ [cytosol] + Succinate [cytosol]
   Genes: WP_073612952.1 or WP_073614849.1

31. Succinate transport out via proton antiport (periplasm) (SUCCt3pp)
   Succinate [cytosol] + H+ [periplasm] => H+ [cytosol] + Succinate [periplasm]

32. Sn-glycerol-3-phosphoethanolamine transport via ABC system (periplasm) (G3PEabcpp)
   ATP [cytosol] + H2O [cytosol] + Sn-Glycero-3-phosphoethanolamine [periplasm] => ADP [cytosol] + Sn-Glycero-3-phosphoethanolamine [cytosol] + H+ [cytosol] + Phosphate [cytosol]

33. Sn-glycerol-3-phosphoglycerol transport via ABC system (periplasm) (G3PGabcpp)
   ATP [cytosol] + H2O [cytosol] + Glycerophosphoglycerol [periplasm] => ADP [cytosol] + Glycerophosphoglycerol [cytosol] + H+ [cytosol] + Phosphate [cytosol]

34. D-glucose transport via ABC system (periplasm) (GLCabcpp), EC 3.6.3.17
   ATP [cytosol] + H2O [cytosol] + D-Glucose [periplasm] => ADP [cytosol] + D-Glucose [cytosol] + H+ [cytosol] + Phosphate [cytosol]
   Genes: WP_073614140.1 and WP_073615642.1 and WP_073615683.1 and WP_084554302.1

35. D-gluconate transport via proton symport, reversible (periplasm) (GLCNt2rpp)
   D-Gluconate [periplasm] + H+ [periplasm] <=> D-Gluconate [cytosol] + H+ [cytosol]

36. L-glutamate transport via ABC system (periplasm) (GLUabcpp), EC 3.6.3.21
   ATP [cytosol] + H2O [cytosol] + L-Glutamate [periplasm] => ADP [cytosol] + L-Glutamate [cytosol] + H+ [cytosol] + Phosphate [cytosol]
   Genes: WP_073613940.1 and WP_073615298.1 and WP_073615299.1 and WP_084554211.1

37. L-glutamate transport via proton symport, reversible (periplasm) (GLUt2rpp)
   L-Glutamate [periplasm] + H+ [periplasm] <=> L-Glutamate [cytosol] + H+ [cytosol]
   Genes: WP_073615507.1

38. Glycine betaine transport via ABC system (periplasm) (GLYBabcpp)
   ATP [cytosol] + H2O [cytosol] + Glycine betaine [periplasm] => ADP [cytosol] + Glycine betaine [cytosol] + H+ [cytosol] + Phosphate [cytosol]
   Genes: WP_073612916.1 and WP_073612917.1 and WP_084553724.1

39. Glycerol-3-phosphate : phosphate antiporter (periplasm) (GLYC3Pt6pp)
   Phosphate [cytosol] + Glycerol 3-phosphate [periplasm] => Glycerol 3-phosphate [cytosol] + Phosphate [periplasm]
   Genes: WP_073616185.1

40. Glycolate transport via proton symport, reversible (periplasm) (GLYCLTt2rpp)
   Glycolate [periplasm] + H+ [periplasm] <=> Glycolate [cytosol] + H+ [cytosol]
   Genes: WP_073611729.1

41. Glycerol transport via channel (periplasm) (GLYCtpp)
   Glycerol [cytosol] <=> Glycerol [periplasm]
   Genes: none (spontaneous)

42. Glutathione export via ABC system (cytoplasm to periplasm) (GTHRDabc2pp)
   ATP [cytosol] + Reduced glutathione [cytosol] + H2O [cytosol] => ADP [cytosol] + H+ [cytosol] + Phosphate [cytosol] + Reduced glutathione [periplasm]
   Genes: WP_073615606.1 or (WP_073614004.1 and WP_084553456.1)

43. H2O transport via diffusion (periplasm) (H2Otpp)
   H2O [periplasm] <=> H2O [cytosol]
   Genes: WP_073615034.1 (can also be spontaneous)

44. Hydrogen transport diffusion (periplasm) (H2tpp)
   H2 [periplasm] <=> H2 [cytosol]
   Genes: none (spontaneous)

45. L-histidine transport via ABC system (periplasm) (HISabcpp), EC 3.6.3.21
   ATP [cytosol] + H2O [cytosol] + L-Histidine [periplasm] => ADP [cytosol] + H+ [cytosol] + L-Histidine [cytosol] + Phosphate [cytosol]
   Genes: (WP_073614903.1 and WP_084554000.1) or (WP_073613940.1 and WP_073615298.1 and WP_073615299.1 and WP_084554211.1)

46. L-isoleucine transport via ABC system (periplasm) (ILEabcpp)
   ATP [cytosol] + H2O [cytosol] + L-Isoleucine [periplasm] => ADP [cytosol] + H+ [cytosol] + L-Isoleucine [cytosol] + Phosphate [cytosol]
   Genes: (WP_073613940.1 and WP_073615298.1 and WP_073615299.1 and WP_084554211.1) or (WP_073616756.1 and WP_073616758.1 and WP_073616760.1 and WP_073616762.1 and WP_084554104.1)

47. KDO(2)-lipid IV A transport via ABC system (periplasm) (K2L4Aabcpp)
   ATP [cytosol] + H2O [cytosol] + KDO(2)-lipid IV(A) [cytosol] => ADP [cytosol] + H+ [cytosol] + Phosphate [cytosol] + KDO(2)-lipid IV(A) [periplasm]
   Genes: WP_073615105.1

48. L-alanyl-L-glutamate transport in via proton symport (periplasm) (LALALGLUtpp)
   L-alanine-L-glutamate [periplasm] + H+ [periplasm] => L-alanine-L-glutamate [cytosol] + H+ [cytosol]

49. L-leucine transport via ABC system (periplasm) (LEUabcpp)
   ATP [cytosol] + H2O [cytosol] + L-Leucine [periplasm] => ADP [cytosol] + H+ [cytosol] + L-Leucine [cytosol] + Phosphate [cytosol]
   Genes: (WP_073613940.1 and WP_073615298.1 and WP_073615299.1 and WP_084554211.1) or (WP_073616758.1 and WP_073616760.1 and WP_073616762.1 and WP_084554104.1) or (WP_073616756.1 and WP_073616758.1 and WP_073616760.1 and WP_073616762.1 and WP_084554104.1)

50. Malate transport via proton symport (3 H) (periplasm) (MALt2_3pp)
   3 H+ [periplasm] + L-Malate [periplasm] => 3 H+ [cytosol] + L-Malate [cytosol]
   Genes: WP_073612952.1 or WP_073614849.1

51. Methanol reversible transport via diffusion (periplasm) (MEOHtrpp)
   Methanol [periplasm] <=> Methanol [cytosol]
   Genes: none (spontaneous)

52. L-methionine transport via ABC system (periplasm) (METabcpp)
   ATP [cytosol] + H2O [cytosol] + L-Methionine [periplasm] => ADP [cytosol] + H+ [cytosol] + L-Methionine [cytosol] + Phosphate [cytosol]
   Genes: WP_073613940.1 and WP_073615298.1 and WP_073615299.1 and WP_084554211.1

53. Ammonium transport out via K+ antiport (periplasm) (NH4t4pp)
   Potassium [cytosol] + Ammonium [periplasm] => Ammonium [cytosol] + Potassium [periplasm]
   Genes: WP_073615438.1

54. Nitrate transport in via proton symport (periplasm) (NO3t2pp)
   H+ [periplasm] + Nitrate [periplasm] => H+ [cytosol] + Nitrate [cytosol]

55. Ornithine transport via ABC system (periplasm) (ORNabcpp), EC 3.6.3.21
   ATP [cytosol] + H2O [cytosol] + Ornithine [periplasm] => ADP [cytosol] + H+ [cytosol] + Ornithine [cytosol] + Phosphate [cytosol]
   Genes: WP_073614824.1 and WP_073614825.1 and WP_073614826.1 and WP_073614827.1

56. Oxalate:Formate antiporter (periplasm) (OXFOt4pp)
   Formate [cytosol] + Oxalate [periplasm] <=> Oxalate [cytosol] + Formate [periplasm]
   Genes: WP_073611943.1

57. Phosphatidate transport via ABC system (n-C12:0, periplasm) (PA120abcpp)
   ATP [cytosol] + H2O [cytosol] + 1,2-didodecanoyl-sn-glycerol 3-phosphate [cytosol] => ADP [cytosol] + H+ [cytosol] + Phosphate [cytosol] + 1,2-didodecanoyl-sn-glycerol 3-phosphate [periplasm]
   Genes: WP_073615105.1 or WP_073615606.1

58. Phosphatidate transport via ABC system (n-C14:0, periplasm) (PA140abcpp)
   ATP [cytosol] + H2O [cytosol] + 1,2-ditetradecanoyl-sn-glycerol 3-phosphate [cytosol] => ADP [cytosol] + H+ [cytosol] + Phosphate [cytosol] + 1,2-ditetradecanoyl-sn-glycerol 3-phosphate [periplasm]
   Genes: WP_073615105.1 or WP_073615606.1

59. Phosphatidate transport via ABC system (n-C14:1, periplasm) (PA141abcpp)
   ATP [cytosol] + H2O [cytosol] + 1,2-ditetradec-7-enoyl-sn-glycerol 3-phosphate [cytosol] => ADP [cytosol] + H+ [cytosol] + Phosphate [cytosol] + 1,2-ditetradec-7-enoyl-sn-glycerol 3-phosphate [periplasm]
   Genes: WP_073615105.1 or WP_073615606.1

60. Phosphatidate transport via ABC system (n-C16:0, periplasm) (PA160abcpp)
   ATP [cytosol] + H2O [cytosol] + 1,2-dihexadecanoyl-sn-glycerol 3-phosphate [cytosol] => ADP [cytosol] + H+ [cytosol] + Phosphate [cytosol] + 1,2-dihexadecanoyl-sn-glycerol 3-phosphate [periplasm]
   Genes: WP_073615105.1 or WP_073615606.1

61. Phosphatidate transport via ABC system (n-C16:1, periplasm) (PA161abcpp)
   ATP [cytosol] + H2O [cytosol] + 1,2-dihexadec-9-enoyl-sn-glycerol 3-phosphate [cytosol] => ADP [cytosol] + H+ [cytosol] + Phosphate [cytosol] + 1,2-dihexadec-9-enoyl-sn-glycerol 3-phosphate [periplasm]
   Genes: WP_073615105.1 or WP_073615606.1

62. Phosphatidate transport via ABC system (n-C18:0, periplasm) (PA180abcpp)
   ATP [cytosol] + H2O [cytosol] + 1,2-dioctadecanoyl-sn-glycerol 3-phosphate [cytosol] => ADP [cytosol] + H+ [cytosol] + Phosphate [cytosol] + 1,2-dioctadecanoyl-sn-glycerol 3-phosphate [periplasm]
   Genes: WP_073615105.1 or WP_073615606.1

63. Phosphatidate transport via ABC system (n-C18:1, periplasm) (PA181abcpp)
   ATP [cytosol] + H2O [cytosol] + 1,2-dioctadec-11-enoyl-sn-glycerol 3-phosphate [cytosol] => ADP [cytosol] + H+ [cytosol] + Phosphate [cytosol] + 1,2-dioctadec-11-enoyl-sn-glycerol 3-phosphate [periplasm]
   Genes: WP_073615105.1 or WP_073615606.1

64. Phosphatidylethanolamine transport via ABC system (n-C12:0, periplasm) (PE120abcpp)
   ATP [cytosol] + H2O [cytosol] + Phosphatidylethanolamine (didodecanoyl, n-C12:0) [cytosol] => ADP [cytosol] + H+ [cytosol] + Phosphate [cytosol] + Phosphatidylethanolamine (didodecanoyl, n-C12:0) [periplasm]
   Genes: WP_073615105.1 or WP_073615606.1

65. Phosphatidylethanolamine transport via ABC system (n-C14:0, periplasm) (PE140abcpp)
   ATP [cytosol] + H2O [cytosol] + Phosphatidylethanolamine (ditetradecanoyl, n-C14:0) [cytosol] => ADP [cytosol] + H+ [cytosol] + Phosphate [cytosol] + Phosphatidylethanolamine (ditetradecanoyl, n-C14:0) [periplasm]
   Genes: WP_073615105.1 or WP_073615606.1

66. Phosphatidylethanolamine transport via ABC system (n-C14:1, periplasm) (PE141abcpp)
   ATP [cytosol] + H2O [cytosol] + Phosphatidylethanolamine (ditetradec-7-enoyl, n-C14:1) [cytosol] => ADP [cytosol] + H+ [cytosol] + Phosphate [cytosol] + Phosphatidylethanolamine (ditetradec-7-enoyl, n-C14:1) [periplasm]
   Genes: WP_073615105.1 or WP_073615606.1

67. Phosphatidylethanolamine transport via ABC system (n-C16:0, periplasm) (PE160abcpp)
   ATP [cytosol] + H2O [cytosol] + Phosphatidylethanolamine (dihexadecanoyl, n-C16:0) [cytosol] => ADP [cytosol] + H+ [cytosol] + Phosphate [cytosol] + Phosphatidylethanolamine (dihexadecanoyl, n-C16:0) [periplasm]
   Genes: WP_073615105.1 or WP_073615606.1

68. Phosphatidylethanolamine transport via ABC system (n-C16:1, periplasm) (PE161abcpp)
   ATP [cytosol] + H2O [cytosol] + Phosphatidylethanolamine (dihexadec-9enoyl, n-C16:1) [cytosol] => ADP [cytosol] + H+ [cytosol] + Phosphate [cytosol] + Phosphatidylethanolamine (dihexadec-9enoyl, n-C16:1) [periplasm]
   Genes: WP_073615105.1 or WP_073615606.1

69. Phosphatidylethanolamine transport via ABC system (n-C18:0, periplasm) (PE180abcpp)
   ATP [cytosol] + H2O [cytosol] + Phosphatidylethanolamine (dioctadecanoyl, n-C18:0) [cytosol] => ADP [cytosol] + H+ [cytosol] + Phosphate [cytosol] + Phosphatidylethanolamine (dioctadecanoyl, n-C18:0) [periplasm]
   Genes: WP_073615105.1 or WP_073615606.1

70. Phosphatidylethanolamine transport via ABC system (n-C18:1, periplasm) (PE181abcpp)
   ATP [cytosol] + H2O [cytosol] + Phosphatidylethanolamine (dioctadec-11-enoyl, n-C18:1) [cytosol] => ADP [cytosol] + H+ [cytosol] + Phosphate [cytosol] + Phosphatidylethanolamine (dioctadec-11-enoyl, n-C18:1) [periplasm]
   Genes: WP_073615105.1 or WP_073615606.1

71. Phosphatidylglycerol transport via ABC system (n-C12:0, periplasm) (PG120abcpp)
   ATP [cytosol] + H2O [cytosol] + Phosphatidylglycerol (didodecanoyl, n-C12:0) [cytosol] => ADP [cytosol] + H+ [cytosol] + Phosphate [cytosol] + Phosphatidylglycerol (didodecanoyl, n-C12:0) [periplasm]
   Genes: WP_073615105.1 or WP_073615606.1

72. Phosphatidylglycerol transport via ABC system (n-C14:0, periplasm) (PG140abcpp)
   ATP [cytosol] + H2O [cytosol] + Phosphatidylglycerol (ditetradecanoyl, n-C14:0) [cytosol] => ADP [cytosol] + H+ [cytosol] + Phosphate [cytosol] + Phosphatidylglycerol (ditetradecanoyl, n-C14:0) [periplasm]
   Genes: WP_073615105.1 or WP_073615606.1

73. Phosphatidylglycerol transport via ABC system (n-C14:1, periplasm) (PG141abcpp)
   ATP [cytosol] + H2O [cytosol] + Phosphatidylglycerol (ditetradec-7-enoyl, n-C14:1) [cytosol] => ADP [cytosol] + H+ [cytosol] + Phosphate [cytosol] + Phosphatidylglycerol (ditetradec-7-enoyl, n-C14:1) [periplasm]
   Genes: WP_073615105.1 or WP_073615606.1

74. Phosphatidylglycerol transport via ABC system (n-C16:0, periplasm) (PG160abcpp)
   ATP [cytosol] + H2O [cytosol] + Phosphatidylglycerol (dihexadecanoyl, n-C16:0) [cytosol] => ADP [cytosol] + H+ [cytosol] + Phosphate [cytosol] + Phosphatidylglycerol (dihexadecanoyl, n-C16:0) [periplasm]
   Genes: WP_073615105.1 or WP_073615606.1

75. Phosphatidylglycerol transport via ABC system (n-C16:1, periplasm) (PG161abcpp)
   ATP [cytosol] + H2O [cytosol] + Phosphatidylglycerol (dihexadec-9-enoyl, n-C16:1) [cytosol] => ADP [cytosol] + H+ [cytosol] + Phosphate [cytosol] + Phosphatidylglycerol (dihexadec-9-enoyl, n-C16:1) [periplasm]
   Genes: WP_073615105.1 or WP_073615606.1

76. Phosphatidylglycerol transport via ABC system (n-C18:0, periplasm) (PG180abcpp)
   ATP [cytosol] + H2O [cytosol] + Phosphatidylglycerol (dioctadecanoyl, n-C18:0) [cytosol] => ADP [cytosol] + H+ [cytosol] + Phosphate [cytosol] + Phosphatidylglycerol (dioctadecanoyl, n-C18:0) [periplasm]
   Genes: WP_073615105.1 or WP_073615606.1

77. Phosphatidylglycerol transport via ABC system (n-C18:1, periplasm) (PG181abcpp)
   ATP [cytosol] + H2O [cytosol] + Phosphatidylglycerol (dioctadec-11-enoyl, n-C18:1) [cytosol] => ADP [cytosol] + H+ [cytosol] + Phosphate [cytosol] + Phosphatidylglycerol (dioctadec-11-enoyl, n-C18:1) [periplasm]
   Genes: WP_073615105.1 or WP_073615606.1

78. Phosphatidylglycerophosphate transport via ABC system (n-C12:0, periplasm) (PGP120abcpp)
   ATP [cytosol] + H2O [cytosol] + Phosphatidylglycerophosphate (didodecanoyl, n-C12:0) [cytosol] => ADP [cytosol] + H+ [cytosol] + Phosphate [cytosol] + Phosphatidylglycerophosphate (didodecanoyl, n-C12:0) [periplasm]
   Genes: WP_073615105.1 or WP_073615606.1

79. Phosphatidylglycerophosphate transport via ABC system (n-C14:0, periplasm) (PGP140abcpp)
   ATP [cytosol] + H2O [cytosol] + Phosphatidylglycerophosphate (ditetradecanoyl, n-C14:0) [cytosol] => ADP [cytosol] + H+ [cytosol] + Phosphate [cytosol] + Phosphatidylglycerophosphate (ditetradecanoyl, n-C14:0) [periplasm]
   Genes: WP_073615105.1 or WP_073615606.1

80. Phosphatidylglycerophosphate transport via ABC system (n-C14:1, periplasm) (PGP141abcpp)
   ATP [cytosol] + H2O [cytosol] + Phosphatidylglycerophosphate (ditetradec-7-enoyl, n-C14:1) [cytosol] => ADP [cytosol] + H+ [cytosol] + Phosphate [cytosol] + Phosphatidylglycerophosphate (ditetradec-7-enoyl, n-C14:1) [periplasm]
   Genes: WP_073615105.1 or WP_073615606.1

81. Phosphatidylglycerophosphate transport via ABC system (n-C16:0, periplasm) (PGP160abcpp)
   ATP [cytosol] + H2O [cytosol] + Phosphatidylglycerophosphate (dihexadecanoyl, n-C16:0) [cytosol] => ADP [cytosol] + H+ [cytosol] + Phosphate [cytosol] + Phosphatidylglycerophosphate (dihexadecanoyl, n-C16:0) [periplasm]
   Genes: WP_073615105.1 or WP_073615606.1

82. Phosphatidylglycerophosphate transport via ABC system (n-C16:1, periplasm) (PGP161abcpp)
   ATP [cytosol] + H2O [cytosol] + Phosphatidylglycerophosphate (dihexadec-9-enoyl, n-C16:1) [cytosol] => ADP [cytosol] + H+ [cytosol] + Phosphate [cytosol] + Phosphatidylglycerophosphate (dihexadec-9-enoyl, n-C16:1) [periplasm]
   Genes: WP_073615105.1 or WP_073615606.1

83. Phosphatidylglycerophosphate transport via ABC system (n-C18:0, periplasm) (PGP180abcpp)
   ATP [cytosol] + H2O [cytosol] + Phosphatidylglycerophosphate (dioctadecanoyl, n-C18:0) [cytosol] => ADP [cytosol] + H+ [cytosol] + Phosphate [cytosol] + Phosphatidylglycerophosphate (dioctadecanoyl, n-C18:0) [periplasm]
   Genes: WP_073615105.1 or WP_073615606.1

84. Phosphatidylglycerophosphate transport via ABC system (n-C18:1, periplasm) (PGP181abcpp)
   ATP [cytosol] + H2O [cytosol] + Phosphatidylglycerophosphate (dioctadec-11-enoyl, n-C18:1) [cytosol] => ADP [cytosol] + H+ [cytosol] + Phosphate [cytosol] + Phosphatidylglycerophosphate (dioctadec-11-enoyl, n-C18:1) [periplasm]
   Genes: WP_073615105.1 or WP_073615606.1

85. Phosphate transport in via three Na+ symporter (periplasm) (PIt7ipp)
   3 Sodium [periplasm] + Phosphate [periplasm] => 3 Sodium [cytosol] + Phosphate [cytosol]
   Genes: WP_073617232.1

86. H+/Propionate symporter (periplasm) (PPAt2pp)
   H+ [periplasm] + Propionate (n-C3:0) [periplasm] => H+ [cytosol] + Propionate (n-C3:0) [cytosol]

87. L-proline transport via ABC system (periplasm) (PROabcpp)
   ATP [cytosol] + H2O [cytosol] + L-Proline [periplasm] => ADP [cytosol] + H+ [cytosol] + Phosphate [cytosol] + L-Proline [cytosol]
   Genes: (WP_073612916.1 and WP_073612917.1 and WP_084553724.1) or (WP_073616272.1 and WP_073616274.1 and WP_084554440.1) or (WP_073613940.1 and WP_073615298.1 and WP_073615299.1 and WP_084554211.1)

88. L-proline reversible transport via proton symport (periplasm) (PROt2rpp)
   H+ [periplasm] + L-Proline [periplasm] <=> H+ [cytosol] + L-Proline [cytosol]

89. L-Prolinylglycine (Pro-Gly) transport via ABC system (periplasm) (PROGLYabcpp)
   ATP [cytosol] + H2O [cytosol] + L-Prolinylglycine [periplasm] => ADP [cytosol] + H+ [cytosol] + Phosphate [cytosol] + L-Prolinylglycine [cytosol]
   Genes: (WP_073614116.1 and WP_073614118.1 and WP_073614120.1 and WP_073614122.1 and WP_073614124.1) or (WP_073614116.1 and WP_073614118.1 and WP_073614120.1 and WP_073614124.1 and WP_073615233.1)

90. Putrescine transport via ABC system (periplasm) (PTRCabcpp), EC 3.6.3.31
   ATP [cytosol] + H2O [cytosol] + Putrescine [periplasm] => ADP [cytosol] + H+ [cytosol] + Phosphate [cytosol] + Putrescine [cytosol]
   Genes: WP_073613241.1 or (WP_073611827.1 and WP_073611828.1 and WP_073611830.1 and WP_084553726.1) or (WP_073614499.1 and WP_073614501.1 and WP_073614503.1 and WP_073614505.1)

91. D-ribose transport via ABC system (periplasm) (RIBabcpp), EC 3.6.3.17
   ATP [cytosol] + H2O [cytosol] + D-Ribose [periplasm] => ADP [cytosol] + H+ [cytosol] + Phosphate [cytosol] + D-Ribose [cytosol]
   Genes: WP_073616011.1

92. Salmochelin S4 transport via ABC system periplasm (SALCHS4abcpp)
   ATP [cytosol] + H2O [cytosol] + Salmochelin-S4 [cytosol] => ADP [cytosol] + H+ [cytosol] + Phosphate [cytosol] + Salmochelin-S4 [periplasm]
   Genes: WP_073615666.1

93. L-serine reversible transport via proton symport (periplasm) (SERt2rpp)
   H+ [periplasm] + L-Serine [periplasm] <=> H+ [cytosol] + L-Serine [cytosol]

94. L-serine via sodium symport (periplasm) (SERt4pp)
   Sodium [periplasm] + L-Serine [periplasm] => Sodium [cytosol] + L-Serine [cytosol]
   Genes: WP_073613292.1

95. Spermidine transport via ABC system (periplasm) (SPMDabcpp), EC 3.6.3.31
   ATP [cytosol] + H2O [cytosol] + Spermidine [periplasm] => ADP [cytosol] + H+ [cytosol] + Phosphate [cytosol] + Spermidine [cytosol]
   Genes: WP_073614499.1 and WP_073614501.1 and WP_073614503.1 and WP_073614505.1

96. D-tartrate transport via proton symport (3 H) (periplasm) (TARTt2_3pp)
   3 H+ [periplasm] + D-tartrate [periplasm] => 3 H+ [cytosol] + D-tartrate [cytosol]
   Genes: WP_073614849.1

97. UHBZ1t LPAREN pp RPAREN (UHBZ1t_pp)
   H+ [periplasm] + 4-Hydroxybenzoate [periplasm] <=> 4-Hydroxybenzoate [cytosol] + H+ [cytosol]

98. L-valine transport via ABC system (periplasm) (VALabcpp)
   ATP [cytosol] + H2O [cytosol] + L-Valine [periplasm] => ADP [cytosol] + H+ [cytosol] + Phosphate [cytosol] + L-Valine [cytosol]
   Genes: (WP_073613940.1 and WP_073615298.1 and WP_073615299.1 and WP_084554211.1) or (WP_073616756.1 and WP_073616758.1 and WP_073616760.1 and WP_073616762.1 and WP_084554104.1)

99. D-xylose transport via ABC system (periplasm) (XYLabcpp)
   ATP [cytosol] + H2O [cytosol] + D-Xylose [periplasm] => ADP [cytosol] + H+ [cytosol] + Phosphate [cytosol] + D-Xylose [cytosol]
   Genes: WP_073613309.1 and WP_073613310.1 and WP_073613311.1

100. L-arginine transport via ABC system (periplasm) (ARGabcpp), EC 3.6.3.21
   ATP [cytosol] + H2O [cytosol] + L-Arginine [periplasm] => ADP [cytosol] + L-Arginine [cytosol] + H+ [cytosol] + Phosphate [cytosol]
   Genes: (WP_073614903.1 and WP_084554000.1) or (WP_073613940.1 and WP_073615298.1 and WP_073615299.1 and WP_084554211.1) or (WP_073614824.1 and WP_073614825.1 and WP_073614826.1 and WP_073614827.1)

101. L-arginine transport out via proton antiport (cytoplasm to periplasm) (ARGt3pp)
   L-Arginine [cytosol] + H+ [periplasm] => H+ [cytosol] + L-Arginine [periplasm]
   Genes: WP_073612920.1

102. Arsenate reversible transport via symport (periplasm) (ASO4rt2rpp)
   H+ [periplasm] + Arsenate [periplasm] <=> Arsenate [cytosol] + H+ [cytosol]
   Genes: WP_073615896.1

103. Arsenate transporter via sodium antiport (periplasm) (ASO4t4pp)
   Arsenate [cytosol] + Sodium [periplasm] => Sodium [cytosol] + Arsenate [periplasm]
   Genes: WP_073611816.1

104. L-cysteine export via ABC system (cytoplasm to periplasm) (CYSabc2pp), EC 3.6.3.21
   ATP [cytosol] + L-Cysteine [cytosol] + H2O [cytosol] => ADP [cytosol] + H+ [cytosol] + Phosphate [cytosol] + L-Cysteine [periplasm]
   Genes: WP_073614004.1 and WP_084553456.1

105. L-cysteine uptake via ABC system (periplasm) (CYSabcpp), EC 3.6.3.21
   ATP [cytosol] + H2O [cytosol] + L-Cysteine [periplasm] => ADP [cytosol] + L-Cysteine [cytosol] + H+ [cytosol] + Phosphate [cytosol]
   Genes: WP_073614841.1 and WP_073614842.1 and WP_073614903.1

106. L-cysteine export via facilitated transport (CYStpp)
   L-Cysteine [cytosol] => L-Cysteine [periplasm]
   Genes: WP_073611807.1 or WP_073615655.1

107. D-arabinose transport via proton symport (periplasm) (DARBt2rpp)
   H+ [periplasm] + D Arabinose [periplasm] => H+ [cytosol] + D Arabinose [cytosol]

108. D-arabinose transport via proton antiport (periplasm) (DARBt3ipp)
   H+ [periplasm] + D Arabinose [cytosol] => H+ [cytosol] + D Arabinose [periplasm]
   Genes: WP_073615991.1

109. Indole transport via proton symport, irreversible (periplasm) (INDOLEt2pp)
   H+ [cytosol] + Indole [cytosol] => H+ [periplasm] + Indole [periplasm]
   Genes: WP_073614634.1 or (WP_073614633.1 and WP_073614634.1) or (WP_073611463.1 and WP_073614634.1 and WP_073615878.1) or (WP_073614633.1 and WP_073614634.1 and WP_073615878.1)

110. Indole transport via proton symport, reversible (periplasm) (INDOLEt2rpp)
   H+ [periplasm] + Indole [periplasm] <=> H+ [cytosol] + Indole [cytosol]

111. L-lysine transport via ABC system (periplasm) (LYSabcpp), EC 3.6.3.21
   ATP [cytosol] + H2O [cytosol] + L-Lysine [periplasm] => ADP [cytosol] + H+ [cytosol] + L-Lysine [cytosol] + Phosphate [cytosol]
   Genes: (WP_073614903.1 and WP_084554000.1) or (WP_073614824.1 and WP_073614825.1 and WP_073614826.1 and WP_073614827.1)

112. L-lysine transport out via proton antiport (cytoplasm to periplasm) (LYSt3pp)
   L-Lysine [cytosol] + H+ [periplasm] => H+ [cytosol] + L-Lysine [periplasm]
   Genes: WP_073612920.1 or WP_073614112.1

113. L-threonine transport via ABC system (periplasm) (THRabcpp)
   ATP [cytosol] + H2O [cytosol] + L-Threonine [periplasm] => ADP [cytosol] + H+ [cytosol] + Phosphate [cytosol] + L-Threonine [cytosol]
   Genes: WP_073616756.1 and WP_073616758.1 and WP_073616760.1 and WP_073616762.1 and WP_084554104.1

114. L-threonine efflux transport via proton antiport (periplasm) (THRt2pp)
   L-Threonine [cytosol] + H+ [periplasm] => H+ [cytosol] + L-Threonine [periplasm]
   Genes: WP_073612489.1

115. L-threonine  via sodium symport (periplasm) (THRt4pp)
   Sodium [periplasm] + L-Threonine [periplasm] => Sodium [cytosol] + L-Threonine [cytosol]
   Genes: WP_073613292.1

Genes: WP_073611977.1, WP_073616211.1, WP_073611807.1, WP_073615655.1, WP_073614116.1, WP_073614118.1, WP_073614120.1, WP_073614122.1, WP_073614124.1, WP_073615233.1, WP_073614903.1, WP_084554000.1, WP_073613940.1, WP_073615298.1, WP_073615299.1, WP_084554211.1, WP_073614824.1, WP_073614825.1, WP_073614826.1, WP_073614827.1, WP_073612920.1, WP_073611816.1, WP_073615896.1, WP_073612952.1, WP_073614849.1, WP_073615507.1, WP_073616168.1, WP_073616272.1, WP_073616274.1, WP_084554440.1, WP_073614004.1, WP_084553456.1, WP_073614841.1, WP_073614842.1, WP_073615991.1, WP_073613201.1, WP_073615666.1, WP_073614140.1, WP_073615642.1, WP_073615683.1, WP_084554302.1, WP_073612916.1, WP_073612917.1, WP_084553724.1, WP_073616185.1, WP_073611729.1, WP_073615606.1, WP_073615034.1, WP_073616756.1, WP_073616758.1, WP_073616760.1, WP_073616762.1, WP_084554104.1, WP_073614634.1, WP_073614633.1, WP_073611463.1, WP_073615878.1, WP_073615105.1, WP_073614112.1, WP_073615438.1, WP_073611943.1, WP_073617232.1, WP_073613241.1, WP_073611827.1, WP_073611828.1, WP_073611830.1, WP_084553726.1, WP_073614499.1, WP_073614501.1, WP_073614503.1, WP_073614505.1, WP_073616011.1, WP_073613292.1, WP_073612489.1, WP_073613309.1, WP_073613310.1, WP_073613311.1